Pathway: Alanine, aspartate and glutamate metabolism - Roseateles depolymerans
KEGG pathway rdp00250
Organism: Roseateles depolymerans (Prokaryotes > Bacteria > Betaproteobacteria > Roseateles)
The steps and any description are KEGG's general ones. This genome's genes are matched to them by orthology.
Class: Metabolism > Amino acid metabolism

Reactions:
- Succinate semialdehyde => Succinate. Succinate semialdehyde + NAD+ + H2O <=> Succinate + NADH + H+ (R00713, EC 1.2.1.16). Catalysed by succinate-semialdehyde dehydrogenase / glutarate-semialdehyde dehydrogenase: RD2015_1692, RD2015_2548.
- Succinate semialdehyde => Succinate. Succinate semialdehyde + NADP+ + H2O <=> Succinate + NADPH + H+ (R00714, EC 1.2.1.16, 1.2.1.79). Catalysed by succinate-semialdehyde dehydrogenase / glutarate-semialdehyde dehydrogenase: RD2015_1692, RD2015_2548.
- L-Glutamate <=> Ammonia + 2-Oxoglutarate. L-Glutamate + NAD+ + H2O <=> 2-Oxoglutarate + Ammonia + NADH + H+ (R00243, EC 1.4.1.3). Catalysed by glutamate dehydrogenase (NAD(P)+): RD2015_4834.
- L-Glutamate <=> Ammonia + 2-Oxoglutarate. L-Glutamate + NADP+ + H2O <=> 2-Oxoglutarate + Ammonia + NADPH + H+ (R00248, EC 1.4.1.13, 1.4.1.3). Catalysed by glutamate dehydrogenase (NAD(P)+): RD2015_4834; glutamate synthase (NADPH) large chain: RD2015_977; glutamate synthase (NADPH) small chain: RD2015_978.
- L-Glutamine + 2-Oxoglutarate => L-Glutamate. 2 L-Glutamate + NADP+ <=> L-Glutamine + 2-Oxoglutarate + NADPH + H+ (R00114, EC 1.4.1.13). Catalysed by glutamate synthase (NADPH) large chain: RD2015_977; glutamate synthase (NADPH) small chain: RD2015_978.
- L-Glutamine => Ammonia + L-Glutamate. L-Glutamine + H2O <=> L-Glutamate + Ammonia (R00256, EC 6.3.5.5). Catalysed by carbamoyl-phosphate synthase large subunit: RD2015_2130; carbamoyl-phosphate synthase small subunit: RD2015_2129.
- L-Glutamine => Carbamoyl phosphate. 2 ATP + L-Glutamine + HCO3- + H2O <=> 2 ADP + Orthophosphate + L-Glutamate + Carbamoyl phosphate (R00575, EC 6.3.5.5). Catalysed by carbamoyl-phosphate synthase large subunit: RD2015_2130; carbamoyl-phosphate synthase small subunit: RD2015_2129.
- L-Glutamine => D-Glucosamine 6-phosphate. L-Glutamine + D-Fructose 6-phosphate <=> L-Glutamate + D-Glucosamine 6-phosphate (R00768, EC 2.6.1.16). Catalysed by glutamine---fructose-6-phosphate transaminase (isomerizing): RD2015_532, RD2015_675.
- L-Glutamine => 5-Phosphoribosylamine. 5-Phosphoribosylamine + Diphosphate + L-Glutamate <=> L-Glutamine + 5-Phospho-alpha-D-ribose 1-diphosphate + H2O (R01072, EC 2.4.2.14). Catalysed by amidophosphoribosyltransferase: RD2015_2304.
- (S)-1-Pyrroline-5-carboxylate <=> L-Glutamate. (S)-1-Pyrroline-5-carboxylate + NAD+ + 2 H2O <=> L-Glutamate + NADH + H+ (R00707, EC 1.2.1.88). Catalysed by RHH-type transcriptional regulator, proline utilization regulon repressor / proline dehydrogenase / delta 1-pyrroline-5-carboxylate dehydrogenase: RD2015_133.
- (S)-1-Pyrroline-5-carboxylate <=> L-Glutamate. (S)-1-Pyrroline-5-carboxylate + NADP+ + 2 H2O <=> L-Glutamate + NADPH + H+ (R00708, EC 1.2.1.88). Catalysed by RHH-type transcriptional regulator, proline utilization regulon repressor / proline dehydrogenase / delta 1-pyrroline-5-carboxylate dehydrogenase: RD2015_133.
- L-Alanine <=> Pyruvate. L-Alanine + 2-Oxoglutarate <=> Pyruvate + L-Glutamate (R00258, EC 2.6.1.2). Catalysed by alanine-synthesizing transaminase: RD2015_3032.
- L-Aspartate <=> Oxaloacetate. L-Aspartate + 2-Oxoglutarate <=> Oxaloacetate + L-Glutamate (R00355, EC 2.6.1.1). Catalysed by aspartate aminotransferase: RD2015_685.
- L-Aspartate => Oxaloacetate. L-Aspartate + H2O + Oxygen <=> Oxaloacetate + Ammonia + Hydrogen peroxide (R00357, EC 1.4.3.16). Catalysed by L-aspartate oxidase: RD2015_3424.
- L-Asparagine => L-Aspartate. L-Asparagine + H2O <=> L-Aspartate + Ammonia (R00485, EC 3.5.1.1). Catalysed by L-asparaginase: RD2015_2308; L-asparaginase / beta-aspartyl-peptidase: RD2015_3581.
- L-Aspartate <=> L-Asparagine. ATP + L-Aspartate + L-Glutamine + H2O <=> AMP + Diphosphate + L-Asparagine + L-Glutamate (R00578, EC 6.3.5.4). Catalysed by asparagine synthase (glutamine-hydrolysing): RD2015_1819, RD2015_2943.
- L-Aspartate => N6-(1,2-Dicarboxyethyl)-AMP. GTP + IMP + L-Aspartate <=> GDP + Orthophosphate + N6-(1,2-Dicarboxyethyl)-AMP (R01135, EC 6.3.4.4). Catalysed by adenylosuccinate synthase: RD2015_1500.
- N6-(1,2-Dicarboxyethyl)-AMP => Fumarate. N6-(1,2-Dicarboxyethyl)-AMP <=> Fumarate + AMP (R01083, EC 4.3.2.2). Catalysed by adenylosuccinate lyase: RD2015_4605.
- L-Aspartate => N-Carbamoyl-L-aspartate. Carbamoyl phosphate + L-Aspartate <=> Orthophosphate + N-Carbamoyl-L-aspartate (R01397, EC 2.1.3.2). Catalysed by aspartate carbamoyltransferase catalytic subunit: RD2015_4117.
- L-Aspartate => N-(L-Arginino)succinate. ATP + L-Citrulline + L-Aspartate <=> AMP + Diphosphate + N-(L-Arginino)succinate (R01954, EC 6.3.4.5). Catalysed by argininosuccinate synthase: RD2015_162.
- N-(L-Arginino)succinate => Fumarate. N-(L-Arginino)succinate <=> Fumarate + L-Arginine (R01086, EC 4.3.2.1). Catalysed by argininosuccinate lyase: RD2015_3725.
